L-rhamnose metabolism in Buttiauxella noackiae ATCC 51607

Class: Carbohydrate metabolism. Proteins placed by automatic annotation (unreviewed entries).

Member: L-rhamnose mutarotase (EC 5.1.3.32). Genes: rhaM (M979_3247, A0A1B7HJJ3)
  alpha-L-rhamnose = beta-L-rhamnose [RHEA:25584]
